Organism: Aminipila luticellarii. Proteins placed by automatic annotation (unreviewed entries).

Sub-pathway: propanoate from L-threonine
Step 1 of 4: threonine ammonia-lyase (EC 4.3.1.19). Genes: EQM06_00435 (A0A410PSC3)
  L-threonine = 2-oxobutanoate + NH4(+) [RHEA:22108]

Pathway: L-threonine degradation via propanoate pathway (amino-acid degradation) in Aminipila luticellarii.
